Methionine Metabolism in Geofilum rubicundum JCM 15548
Subsystem of EMBL GEMs Geofilum rubicundum JCM 15548, a genome-scale metabolic model of Geofilum rubicundum JCM 15548. It holds 15 reactions and 10 genes.
The model file names no subsystems; reactions are grouped by the subsystem or pathway that their identifiers have in BiGG, VMH, KEGG or MetaCyc, so a group may be only a fragment of its pathway.

- Acetyl-CoA + L-Homoserine <=> Coenzyme A + O Acetyl L homoserine in the cytosol. Homoserine O trans acetylase (EC 2.3.1.31), encoded by WP_062121842.1 or WP_062127843.1.
- Hydrogen sulfide + O Acetyl L homoserine => Acetate + H+ + L-Homocysteine in the cytosol. O acetylhomoserine  thiol  lyase (EC 2.5.1.49), encoded by WP_062125082.1 or WP_062127843.1.
- S-Adenosyl-L-homocysteine + H2O <=> Adenosine + L-Homocysteine in the cytosol. Adenosylhomocysteinase (EC 3.3.1.1), encoded by WP_062123319.1.
- 5-Methyltetrahydrofolate + L-Homocysteine => H+ + L-Methionine + 5,6,7,8-Tetrahydrofolate in the cytosol. Methionine synthase (EC 2.1.1.13), encoded by WP_083985060.1.
- ATP + H2O + L-Methionine => S-Adenosyl-L-methionine + Phosphate + Diphosphate in the cytosol. Methionine adenosyltransferase (EC 2.5.1.6), encoded by WP_062124445.1.
- S-Adenosyl-L-methionine + Cytosine <=> S-Adenosyl-L-homocysteine + H+ + 5-Methylcytosine in the cytosol. Cytosine 5 methyltransferase (EC 2.1.1.37), no gene assigned.
- H2O + L-Methionine => 2-Oxobutanoate + Ammonium + Methanethiol in the cytosol. Methionine g lyase (EC 4.4.1.11), encoded by WP_062123836.1.
- Hydrogen peroxide + L-Methionine => H2O + L-Methionine Sulfoxide in the cytosol. Methionine oxidation (spontaneous), spontaneous (no gene).
- L-Methionine Sulfoxide + Reduced thioredoxin => H2O + L-Methionine + Oxidized thioredoxin in the cytosol. L-methionine-S-oxide reductase (EC 1.8.4.14), encoded by WP_083984948.1.
- Hydrogen peroxide + L-Methionine => H2O + L-methionine-R-sulfoxide in the cytosol. Methionine oxidation 2 (spontaneous), spontaneous (no gene).
- L-methionine-R-sulfoxide + Reduced thioredoxin => H2O + L-Methionine + Oxidized thioredoxin in the cytosol. L-methionine-R-sulfoxide reductase (EC 1.8.4.14), encoded by WP_083985186.1.
- L-Homoserine + Succinyl-CoA => Coenzyme A + O-Succinyl-L-homoserine in the cytosol. Homoserine O-succinyltransferase (EC 2.3.1.46), encoded by WP_062121842.1.
- L-Cysteine + O-Succinyl-L-homoserine => L-Cystathionine + H+ + Succinate in the cytosol. O-succinylhomoserine lyase (L-cysteine) (EC 2.5.1.48), encoded by WP_062127843.1.
- L-Cystathionine + H2O => L-Homocysteine + Ammonium + Pyruvate in the cytosol. Cystathionine b-lyase (EC 4.4.1.8), encoded by WP_062122441.1.
- Hydrogen sulfide + O-Succinyl-L-homoserine => H+ + L-Homocysteine + Succinate in the cytosol. O-succinylhomoserine lyase (H2S) (EC 2.5.1.48), encoded by WP_062127843.1.